Prostacyclin signalling through prostacyclin receptor

Organism: Rattus norvegicus
Source: Reactome R-RNO-392851

Inferred computationally, by protein orthology, from the curated human pathway; names of forms and residue numbers follow that pathway's proteins.

Parent pathway: Platelet homeostasis

Evidence (PubMed): 17164137, 11413156

Steps (the source gives no order):

Step 1. PTGIR binds PTGIR agonists
PTGIR [plasma membrane] + PTGIR agonists [extracellular region] => PTGIR:PTGIR agonists [plasma membrane]
Where:
  PTGIR agonists = any of LRX-15, iloprost, MRE-269 (5852)
  LRX-15 = treprostinil [Guide to Pharmacology:5820]
  iloprost = iloprost [Guide to Pharmacology:1895]
  PTGIR:PTGIR agonists = complex of PTGIR, PTGIR agonists
Evidence (PubMed): 33801460, 17545310, 22480736, 33679065, 32362477, 10634944

Step 2. IP receptor can bind prostacyclin
PGI2 [extracellular region] + PTGIR [plasma membrane] => PTGIR:PGI2 [plasma membrane]
Where:
  PGI2 = prostaglandin I2(1-)
  PTGIR:PGI2 = complex of PGI2, PTGIR
Evidence (PubMed): 12446735, 7514139, 7512962, 2474350, 7532011

Participating genes (2): 5852, Ptgir